Pyridoxal 5'-phosphate salvage in Alcanivorax nanhaiticus

Class: Cofactor metabolism. Proteins placed by automatic annotation (unreviewed entries).

Sub-pathway: pyridoxal 5'-phosphate from pyridoxine 5'-phosphate
Step 1 of 1: pyridoxal 5'-phosphate synthase (EC 1.4.3.5). Genes: pdxH (Y5S_01656, A0A095SKY2)
  pyridoxine 5'-phosphate + O2 = pyridoxal 5'-phosphate + H2O2 [RHEA:15149]
  pyridoxamine 5'-phosphate + O2 + H2O = pyridoxal 5'-phosphate + H2O2 + NH4(+) [RHEA:15817]
